Mycobactin biosynthesis in Thermostaphylospora chromogena

Class: Siderophore biosynthesis. Proteins placed by automatic annotation (unreviewed entries).

Other members. Genes: SAMN04489764_1534 (A0A1H1CLC1), SAMN04489764_4672 (A0A1H1HPF6)
